Gut microbiome atlas model msp_0528: Phenylalanine metabolism
Organism: unclassified Parabacteroides (metagenomic species pangenome msp_0528)
5 reactions.
The model file names no subsystems; reactions are grouped by the subsystem or pathway that their identifiers have in BiGG, VMH, KEGG or MetaCyc, so a group may be only a fragment of its pathway.

- NAD + CoA + Acetaldehyde => NADH + Acetyl-CoA + H+ in the cytosol. acetaldehyde:NAD+ oxidoreductase (CoA-acetylating) (EC 1.2.1.10), no gene assigned.
- 2-Oxoglutarate + L-Phenylalanine <=> L-Glutamate + Phenylpyruvate in the cytosol. L-Phenylalanine:2-oxoglutarate aminotransferase (EC 2.6.1.1, 2.6.1.1, 2.6.1.9, 2.6.1.5, 2.6.1.57, 2.6.1.58, 2.6.1.9), no gene assigned.
- H2O + Hippurate <=> Glycine + Benzoate in the cytosol. N-Benzoylglycine amidohydrolase (EC 3.5.1.32), no gene assigned.
- S-Adenosyl-L-methionine + Caffeoyl-CoA => S-Adenosyl-homocysteine + H+ + Feruloyl-CoA in the cytosol. S-Adenosyl-L-methionine:caffeoyl-CoA 3-O-methyltransferase (EC 2.1.1.104), no gene assigned.
- ATP + CoA + PACT => PPi + AMP + Phenylacetyl-CoA in the cytosol. Phenylacetate:CoA ligase (EC 6.2.1.30), no gene assigned.